Cytoskeleton organisation > microfilament network > actin polymerisation > SCAR/WAVE ARP2/3-activating complex
Brassica rapa, MapMan bin assignment (PLAZA 5.0)

Identifier: 20.2.2.2
Parent bin: Cytoskeleton organisation > microfilament network > actin polymerisation
Child terms with annotated genes: Cytoskeleton organisation > microfilament network > actin polymerisation > SCAR/WAVE ARP2/3-activating complex > component PIROGI (1); Cytoskeleton organisation > microfilament network > actin polymerisation > SCAR/WAVE ARP2/3-activating complex > component NAP1 (1); Cytoskeleton organisation > microfilament network > actin polymerisation > SCAR/WAVE ARP2/3-activating complex > component BRK1 (2); Cytoskeleton organisation > microfilament network > actin polymerisation > SCAR/WAVE ARP2/3-activating complex > component SCAR (5); Cytoskeleton organisation > microfilament network > actin polymerisation > SCAR/WAVE ARP2/3-activating complex > component ABIL (7)

Cytoskeleton organisation > microfilament network > actin polymerisation > SCAR/WAVE ARP2/3-activating complex > component PIROGI (1):
- BraA03t10208Z

Cytoskeleton organisation > microfilament network > actin polymerisation > SCAR/WAVE ARP2/3-activating complex > component NAP1 (1):
BraA05t20004Z

Cytoskeleton organisation > microfilament network > actin polymerisation > SCAR/WAVE ARP2/3-activating complex > component BRK1 (2):
BraA04t17341Z, BraA09t41128Z

Cytoskeleton organisation > microfilament network > actin polymerisation > SCAR/WAVE ARP2/3-activating complex > component SCAR (5):
- BraA01t01009Z
- BraA05t19729Z
- BraA05t20100Z
- BraA08t34479Z
- BraA09t36973Z

Cytoskeleton organisation > microfilament network > actin polymerisation > SCAR/WAVE ARP2/3-activating complex > component ABIL (7):
- BraA01t02677Z
- BraA06t26431Z
- BraA03t11769Z
- BraA06t24927Z
- BraA05t19153Z
- BraA04t17155Z
- BraA07t29796Z
